CTP biosynthesis via de novo pathway in Aerococcus sanguinicola

Class: Pyrimidine metabolism. Proteins placed by automatic annotation (unreviewed entries).

Sub-pathway: UDP from UMP (UMPK route)
Step 1 of 1: UMP kinase (EC 2.7.4.22). Genes: pyrH (AWM72_08075, A0A0X8FCN8)
  UMP + ATP = UDP + ADP [RHEA:24400]

Sub-pathway: CTP from UDP
Step 2 of 2: CTP synthase (glutamine hydrolyzing) (EC 6.3.4.2). Genes: pyrG (AWM72_05300, A0A120I993)
  UTP + L-glutamine + ATP + H2O = CTP + L-glutamate + ADP + phosphate + 2 H(+) [RHEA:26426]
  L-glutamine + H2O = L-glutamate + NH4(+) [RHEA:15889]
  UTP + NH4(+) + ATP = CTP + ADP + phosphate + 2 H(+) [RHEA:16597]
